TRNA-queuosine biosynthesis in Chromohalobacter israelensis DSM 3043

Class: tRNA modification. Proteins placed by automatic annotation (unreviewed entries).

Member: epoxyqueuosine reductase (EC 1.17.99.6). Genes: queG (Csal_1271, Q1QY32)
  epoxyqueuosine(34) in tRNA + AH2 = queuosine(34) in tRNA + A + H2O [RHEA:32159]
